KBase model GCF_000022205.1: Valine, leucine and isoleucine degradation
Organism: Halorubrum lacusprofundi ATCC 49239
17 reactions and 15 genes.
The model file names no subsystems; reactions are grouped by the subsystem or pathway that their identifiers have in BiGG, VMH, KEGG or MetaCyc, so a group may be only a fragment of its pathway.

reaction | equation | compartment | EC | gene rule | PMID
(2S,3S)-3-hydroxy-2-methylbutanoyl-CoA:NAD+ oxidoreductase | NAD + 2-methyl-3-hydroxy-butyryl-CoA <=> NADH + H+ + 2-Methylacetoacetyl-CoA | cytosol | 1.1.1.178, 1.1.1.35 | HLAC_RS12225 and HLAC_RS08655 | -
acetyl-CoA:propanoyl-CoA 2-C-acetyltransferase | Acetyl-CoA + Propionyl-CoA <=> CoA + 2-Methylacetoacetyl-CoA | cytosol | 2.3.1.16, 2.3.1.9 | HLAC_RS03115 and HLAC_RS17040 and HLAC_RS04970 and HLAC_RS09195 | -
L-Isoleucine:2-oxoglutarate aminotransferase | 2-Oxoglutarate + L-Isoleucine <=> L-Glutamate + 3MOP | cytosol | 2.6.1.42 | HLAC_RS01740 | -
L-Valine:2-oxoglutarate aminotransferase | 2-Oxoglutarate + L-Valine <=> L-Glutamate + 3-Methyl-2-oxobutanoate | cytosol | 2.6.1.42, 2.6.1.6 | HLAC_RS01740 | -
L-Leucine:2-oxoglutarate aminotransferase | 2-Oxoglutarate + L-Leucine <=> L-Glutamate + 4MOP | cytosol | 2.6.1.42, 2.6.1.6, 2.6.1.67 | HLAC_RS01740 | -
rxn07432 | TPP + H+ + 4MOP => CO2 + 3-Methyl-1-hydroxybutyl-TPP | cytosol | 1.2.4.4 | HLAC_RS03625 and HLAC_RS00715 | -
rxn07433 | Lipoamide + 3-Methyl-1-hydroxybutyl-TPP <=> TPP + S-(3-Methylbutanoyl)-dihydrolipoamide-E | cytosol | 1.2.4.4 | HLAC_RS03625 and HLAC_RS00715 | -
rxn07431 | Lipoamide + 2-Methyl-1-hydroxypropyl-TPP <=> TPP + S-(2-Methylpropionyl)-dihydrolipoamide | cytosol | 1.2.4.4 | HLAC_RS03625 and HLAC_RS00715 | -
rxn07434 | TPP + H+ + 3MOP => CO2 + 2-Methyl-1-hydroxybutyl-TPP | cytosol | 1.2.4.4 | HLAC_RS03625 and HLAC_RS00715 | -
rxn07435 | Lipoamide + 2-Methyl-1-hydroxybutyl-TPP <=> TPP + S-(2-Methylbutanoyl)-dihydrolipoamide-E | cytosol | 1.2.4.4 | HLAC_RS03625 and HLAC_RS00715 | -
rxn07430 | TPP + H+ + 3-Methyl-2-oxobutanoate => CO2 + 2-Methyl-1-hydroxypropyl-TPP | cytosol | 1.2.4.4 | HLAC_RS03625 and HLAC_RS00715 | -
(S)-2-methylbutanoyl-CoA:enzyme N6-(dihydrolipoyl)lysine S-(2-methylbutanoyl)transferase | CoA + S-(2-Methylbutanoyl)-dihydrolipoamide-E => Dihydrolipoamide + 2-Methylbutyryl-CoA | cytosol | 2.3.1.168 | - | -
3-methylbutanoyl-CoA:enzyme N6-(dihydrolipoyl)lysine S-(3-methylbutanoyl)transferase | CoA + S-(3-Methylbutanoyl)-dihydrolipoamide-E => Dihydrolipoamide + Isovaleryl-CoA | cytosol | 2.3.1.168 | - | -
(S)-3-Hydroxyisobutyryl-CoA hydro-lyase | H2O + Methacrylyl-CoA <=> (S)-3-Hydroxyisobutyryl-CoA | cytosol | 4.2.1.17 | HLAC_RS05525 and HLAC_RS10895 | -
(2S,3S)-3-Hydroxy-2-methylbutanoyl-CoA hydro-liase | 2-methyl-3-hydroxy-butyryl-CoA <=> H2O + Tiglyl-CoA | cytosol | 4.2.1.17 | HLAC_RS05525 and HLAC_RS10895 | -
(R)-Methylmalonyl-CoA CoA-carbonylmutase | L-methylmalonyl-CoA <=> Succinyl-CoA | cytosol | 5.4.99.2 | HLAC_RS05855 and HLAC_RS05020 and HLAC_RS02535 | -
3-Methylcrotonoyl-CoA:carbon-dioxide ligase (ADP-forming) | ATP + H2CO3 + Dimethylacryloyl-CoA <=> ADP + Phosphate + H+ + 3-Methylglutaconyl-CoA | cytosol | 6.4.1.4 | HLAC_RS12195 | -